# Selenocompound metabolism - Thalassococcus sp. S3
KEGG pathway thaa00450
Organism: Thalassococcus sp. S3 (Prokaryotes > Bacteria > Alphaproteobacteria > Thalassococcus)
Derived from the reference map by orthology, which does not show that the pathway is active here.
Class: Metabolism > Metabolism of other amino acids

Reactions:
  L-Selenocysteine => L-Alanine + Hydrogen selenide. L-Selenocysteine + Reduced acceptor <=> Hydrogen selenide + L-Alanine + Acceptor (R03599, EC 4.4.1.16). Catalysed by cysteine desulfurase / selenocysteine lyase: CFI11_11345.
  Selenate => Adenylyl selenate. ATP + Selenate <=> Diphosphate + Adenylyl selenate (R04929, EC 2.7.7.4). Catalysed by sulfate adenylyltransferase: CFI11_06790.
  L-Selenocystathionine => Selenohomocysteine. L-Selenocystathionine + H2O <=> Selenohomocysteine + Ammonia + Pyruvate (R04941, EC 4.4.1.13). Catalysed by cysteine-S-conjugate beta-lyase: metC (CFI11_14745); cysteine-S-conjugate beta-lyase: CFI11_01985.
  Selenohomocysteine => L-Selenomethionine. Selenohomocysteine + 5-Methyltetrahydropteroyltri-L-glutamate <=> L-Selenomethionine + Tetrahydropteroyltri-L-glutamate (R09365, EC 2.1.1.13, 2.1.1.14). Catalysed by 5-methyltetrahydrofolate--homocysteine methyltransferase: CFI11_12200, CFI11_12845; 5-methyltetrahydropteroyltriglutamate--homocysteine methyltransferase: CFI11_22205.
  L-Selenomethionine => Selenomethionyl-tRNA(Met). ATP + L-Selenomethionine + tRNA(Met) <=> AMP + Diphosphate + Selenomethionyl-tRNA(Met) (R04773, EC 6.1.1.10). Catalysed by methionyl-tRNA synthetase: CFI11_07950.
  Selenite => Hydrogen selenide. Hydrogen selenide + 3 NADP+ + 3 H2O <=> Selenite + 3 NADPH + 5 H+ (R03596, EC 1.8.1.9). Catalysed by thioredoxin reductase (NADPH): trxB (CFI11_06795), CFI11_17470.
  Methylselenic acid => Methaneselenol. 2 NADPH + 2 H+ + Methylselenic acid <=> 2 NADP+ + 2 H2O + Methaneselenol (R09372, EC 1.8.1.9). Catalysed by thioredoxin reductase (NADPH): trxB, CFI11_17470.
